RNA polymerase in Elioraea tepida MS-P2

Genome GCF_019203965.1 (Alphaproteobacteria); 6 of 16 orthologous groups present.

- RpoA, DNA-directed RNA polymerase, alpha subunit/40 kD subunit (COG0202): KO353_RS12265 (WP_218285005.1, 338 aa)
- RpoB, DNA-directed RNA polymerase, beta subunit/140 kD subunit (COG0085): KO353_RS12115 (WP_235691843.1, 1390 aa)
- RpoC, DNA-directed RNA polymerase, beta' subunit/160 kD subunit (COG0086): KO353_RS12120 (WP_218284972.1, 1388 aa)
- RpoD, DNA-directed RNA polymerase, sigma subunit (sigma70/sigma32) (COG0568): KO353_RS03740 (WP_218286416.1, 293 aa), KO353_RS05395 (WP_218286699.1, 641 aa)
- RpoN, DNA-directed RNA polymerase specialized sigma subunit, sigma54 homolog (COG1508): KO353_RS14195 (WP_218285435.1, 495 aa)
- RpoZ, DNA-directed RNA polymerase, subunit K/omega (COG1758): KO353_RS02345 (WP_218286169.1, 131 aa)
Not found in this genome: RpoE (COG1595), RpoE (COG3343), RpoEps (COG5503), RpoF (COG1460), FliA (COG1191), RPB5 (COG2012), RPB7 (COG1095), RPB9 (COG1594), RPB11 (COG1761), RPC10 (COG1996)
